Valine, leucine, and isoleucine metabolism in Streptococcus mitis SPAR10
Subsystem of AGORA2 Streptococcus mitis SPAR10, a genome-scale metabolic model of Streptococcus mitis SPAR10, version 2.01. It holds 24 reactions and 16 genes.

1. dihydroxy-acid dehydratase (2,3-dihydroxy-3-methylbutanoate) (DHAD1), EC 4.2.1.9
   (R)-2,3-Dihydroxy-3-methylbutanoate → 3-methyl-2-oxobutanoate + H2O  (cytosol)
   Genes: 1159208.3.184.peg
   MetaNetX MNXR68691

2. 3-methyl-2-oxobutanoate synthase (3MOBS), EC 2.3.3.13, 4.1.3.12
   3-Carboxy-3-hydroxy-4-methylpentanoate + CoA + H+ ⇌ 3-methyl-2-oxobutanoate + Acetyl-CoA + H2O  (cytosol)
   Genes: 1159208.3.1418.peg
   MetaNetX MNXR3135

3. Valine Transaminase (VALTA), EC 2.6.1.42, 2.6.1.6
   2-Oxoglutarate + L-valine ⇌ 3-methyl-2-oxobutanoate + L-glutamate  (cytosol)
   Genes: 1159208.3.1335_18.peg
   KEGG R01214; MetaNetX MNXR96230

4. Isoleucine Transaminase (ILETA), EC 2.6.1.42
   2-Oxoglutarate + L-isoleucine ⇌ 3-methyl-2-oxopentanoate + L-glutamate  (cytosol)
   Genes: 1159208.3.1335_18.peg
   Rhea 24804; KEGG R02199; MetaNetX MNXR96228

5. 2-oxoisovalerate dehydrogenase (acylating; 3-methyl-2-oxopentanoate) (OIVD3), EC 1.2.1.25
   3-methyl-2-oxopentanoate + CoA + NAD+ → 2-methylbutanoyl-CoA(4-) + CO2 + NADH  (cytosol)
   MetaNetX MNXR79602

6. Leucine Transaminase (LEUTA), EC 2.6.1.42, 2.6.1.6, 2.6.1.67
   2-Oxoglutarate + L-leucine ⇌ 4-methyl-2-oxopentanoate + L-glutamate  (cytosol)
   Genes: 1159208.3.1335_18.peg
   Rhea 18324; KEGG R01090; MetaNetX MNXR96229

7. 2-oxoisovalerate dehydrogenase (acylating; 4-methyl-2-oxopentaoate) (OIVD1r), EC 1.2.1.25
   4-methyl-2-oxopentanoate + CoA + NAD+ ⇌ CO2 + Isovaleryl-CoA + NADH  (cytosol)
   MetaNetX MNXR3955

8. (2R,3S)-3-methylmalate:NAD+ oxidoreductase (IPMD2)
   D-erythro-3-Methylmalate + NAD+ → 2-Oxobutanoate + CO2 + NADH  (cytosol)
   Genes: 1159208.3.1419.peg

9. (S)-2-Aceto-2-hydroxybutanoate pyruvate-lyase (carboxylating) (ACHBPL), EC 2.2.1.6
   2-Oxobutanoate + Hydroxy ethyl Thiamin diphosphate ⇌ (S)-2-Aceto-2-hydroxybutanoate + Thiamine diphosphate  (cytosol)
   Genes: 1159208.3.762_6.peg or 1159208.3.763_7.peg
   MetaNetX MNXR79679

10. (S)-2-Aceto-2-hydroxybutanoate isomerase (2AHBUTI), EC 1.1.1.86, 5.4.99.3
   (S)-2-Aceto-2-hydroxybutanoate ⇌ (R)-3-Hydroxy-3-methyl-2-oxopentanoate  (cytosol)
   Genes: (SPAR10_RS06150 or WP_004251959.1) or (WP_004251959.1 or SPAR10_RS06150)
   MetaNetX MNXR76597

11. (R)-2,3-Dihydroxy-3-methylpentanoate:NADP+ oxidoreductase (23DHMPO), EC 1.1.1.86
   (R)-2,3-Dihydroxy-3-methylpentanoate + NADP+ ⇌ (R)-3-Hydroxy-3-methyl-2-oxopentanoate + H+ + NADPH  (cytosol)
   Genes: (WP_004251959.1 or SPAR10_RS06150) or (WP_004251959.1 or SPAR10_RS06150)
   MetaNetX MNXR83171

12. ketol-acid reductoisomerase (2-Acetolactate) (KARA2), EC 1.1.1.86
   (S)-2-Aceto-2-hydroxybutanoate + H+ + NADPH ⇌ (R)-2,3-Dihydroxy-3-methylpentanoate + NADP+  (cytosol)
   Genes: 1159208.3.764.peg

13. Dihydroxy-acid dehydratase (2,3-dihydroxy-3-methylpentanoate) (DHAD2), EC 4.2.1.9
   (R)-2,3-Dihydroxy-3-methylpentanoate → 3-methyl-2-oxopentanoate + H2O  (cytosol)
   Genes: 1159208.3.184.peg
   MetaNetX MNXR79704

14. pyruvatethiamin diphosphate acetaldehydetransferase (ACLS_a), EC 2.2.1.6
   H+ + Pyruvate + Thiamine diphosphate → CO2 + Hydroxy ethyl Thiamin diphosphate  (cytosol)
   Genes: (SPAR10_RS06140 and (SPAR10_RS06145 or WP_004251957.1)) or WP_004251955.1
   MetaNetX MNXR73600

15. 2-Acetolactate pyruvate-lyase (carboxylating) (ACLS_b), EC 2.2.1.6
   (S)-2-Acetolactate + Thiamine diphosphate ⇌ Hydroxy ethyl Thiamin diphosphate + Pyruvate  (cytosol)
   Genes: 1159208.3.762_6.peg or 1159208.3.763_7.peg
   MetaNetX MNXR70454

16. acetolactate synthase (ACLS), EC 2.2.1.6
   H+ + 2 Pyruvate → (S)-2-Acetolactate + CO2  (cytosol)
   Genes: WP_004251955.1
   MetaNetX MNXR68259

17. (S)-2-Acetolactate isomerase (ALACI), EC 5.4.99.3, 1.1.1.86
   (S)-2-Acetolactate ⇌ 2-Oxo-3-hydroxyisovalerate  (cytosol)
   Genes: 1159208.3.764.peg
   MetaNetX MNXR74397

18. ketol-acid reductoisomerase (2,3-dihydroxy-3-methylbutanoate) (KARA3), EC 1.1.1.86
   (R)-2,3-Dihydroxy-3-methylbutanoate + NADP+ ⇌ 2-Oxo-3-hydroxyisovalerate + H+ + NADPH  (cytosol)
   Genes: 1159208.3.764.peg
   MetaNetX MNXR74267

19. ketol-acid reductoisomerase (2,3-dihydroxy-3-methylbutanoate) (KARA1), EC 1.1.1.86
   (R)-2,3-Dihydroxy-3-methylbutanoate + NADP+ ⇌ (S)-2-Acetolactate + H+ + NADPH  (cytosol)
   Genes: 1159208.3.764.peg
   MetaNetX MNXR69294

20. 3-isopropylmalate dehydrogenase (EC 1.1.1.85) (IPMDr)
   3-Carboxy-2-hydroxy-4-methylpentanoate + NAD+ ⇌ 3-Carboxy-4-methyl-2-oxopentanoate + H+ + NADH  (cytosol)
   Genes: 1159208.3.1419.peg
   MetaNetX MNXR3132

21. 2-Oxo-4-methyl-3-carboxypentanoate decarboxylation (OMCDC), EC 1.1.1.85
   3-Carboxy-4-methyl-2-oxopentanoate + H+ → 4-methyl-2-oxopentanoate + CO2  (cytosol)
   MetaNetX MNXR3962

22. 3-isopropylmalate dehydratase (IPPMIa), EC 4.2.1.33
   3-Carboxy-2-hydroxy-4-methylpentanoate ⇌ 2-Isopropylmaleate + H2O  (cytosol)
   Genes: 1159208.3.1421_15.peg or 1159208.3.1422_16.peg
   MetaNetX MNXR3134

23. 2-isopropylmalate hydratase (IPPMIb), EC 4.2.1.33
   2-Isopropylmaleate + H2O ⇌ 3-Carboxy-3-hydroxy-4-methylpentanoate  (cytosol)
   Genes: 1159208.3.1421_15.peg or 1159208.3.1422_16.peg
   MetaNetX MNXR3133

24. (2R,3S)-2-methylmalyl-CoA hydro-lyase (2-methylfumaryl-CoA-forming) (MMCOAHL)
   L-erythro-3-Methylmalyl-CoA ⇌ H2O + H+ + Mesaconyl-CoA  (cytosol)
   Genes: WP_004251871.1